Cellular respiration > oxidative phosphorylation > ATP synthase complex > peripheral MF1 subcomplex > subunit alpha
Ananas comosus, MapMan bin assignment (PLAZA 5.0)

Identifier: 2.4.6.2.1
Parent bin: Cellular respiration > oxidative phosphorylation > ATP synthase complex > peripheral MF1 subcomplex

Genes assigned to this bin (1):
- Aco027321
